XMP biosynthesis via salvage pathway in Aeromonas molluscorum 848

Class: Purine metabolism. Proteins placed by automatic annotation (unreviewed entries).

Sub-pathway: XMP from xanthine
Step 1 of 1: xanthine phosphoribosyltransferase (EC 2.4.2.22); hypoxanthine phosphoribosyltransferase (EC 2.4.2.8). Genes: gpt (G113_02459, R1HE83)
  XMP + diphosphate = xanthine + 5-phospho-alpha-D-ribose 1-diphosphate [RHEA:10800]
  IMP + diphosphate = hypoxanthine + 5-phospho-alpha-D-ribose 1-diphosphate [RHEA:17973]
  GMP + diphosphate = guanine + 5-phospho-alpha-D-ribose 1-diphosphate [RHEA:25424]
